Organism: Hordeum vulgare
Source: MapMan bin assignment (PLAZA 5.0)

Genes assigned to this bin (2):
- Horvu_MOREX_7H01G298400
- Horvu_MOREX_5H01G297200

MapMan bin: Chromatin organisation > DNA methylation > RNA-independent DNA methylation > ASI1-AIPP1-EDM2 chromatin silencing regulator complex > component EDM2
Identifier: 12.5.2.5.3
Parent bin: Chromatin organisation > DNA methylation > RNA-independent DNA methylation > ASI1-AIPP1-EDM2 chromatin silencing regulator complex
